Pathway: Glyoxylate and dicarboxylate metabolism - Campylobacter fetus subsp. venerealis 84-112
KEGG pathway cfz00630
Organism: Campylobacter fetus subsp. venerealis 84-112 (Prokaryotes > Bacteria > Campylobacterota > Campylobacter)
The steps and any description are KEGG's general ones. This genome's genes are matched to them by orthology.
Class: Metabolism > Carbohydrate metabolism

[Glyoxylate cycle (module M00012, partly present)]
1. Acetyl-CoA + Oxaloacetate <=> Citrate. Citrate + CoA <=> Acetyl-CoA + H2O + Oxaloacetate (R00351, EC 2.3.3.1). Catalysed by citrate synthase: CSG_2610.
2. Citrate <=> cis-Aconitate. Citrate <=> cis-Aconitate + H2O (R01325, EC 4.2.1.3). Catalysed by aconitate hydratase 2 / 2-methylisocitrate dehydratase: CSG_9970.
3. cis-Aconitate <=> Isocitrate. Isocitrate <=> cis-Aconitate + H2O (R01900, EC 4.2.1.3). Catalysed by aconitate hydratase 2 / 2-methylisocitrate dehydratase: CSG_9970.
4. Isocitrate => Glyoxylate. Reaction R00479. No gene is listed for this step.
5. Acetyl-CoA + Glyoxylate => (S)-Malate. Reaction R00472 or R00473 then R10612. No gene is listed for this step.
6. (S)-Malate <=> Oxaloacetate. (S)-Malate + NAD+ <=> Oxaloacetate + NADH + H+ (R00342, EC 1.1.1.37). Catalysed by malate dehydrogenase: CSG_10800.

[Further reactions]
* 2-Phosphoglycolate => Glycolate. 2-Phosphoglycolate + H2O <=> Glycolate + Orthophosphate (R01334, EC 3.1.3.18). Catalysed by phosphoglycolate phosphatase: CSG_10770, CSG_4710.
* Glycolate + Oxygen <=> Glyoxylate + Hydrogen peroxide (R00475, EC 1.1.3.15). Catalysed by glycolate dehydrogenase FAD-linked subunit: CSG_6930; glycolate dehydrogenase iron-sulfur subunit: CSG_17050.
* Hydrogen peroxide => Oxygen. 2 Hydrogen peroxide <=> Oxygen + 2 H2O (R00009, EC 1.11.1.6). Catalysed by catalase: CSG_9380, CSG_19400.
* Glycine => L-Serine. 5,10-Methylenetetrahydrofolate + Glycine + H2O <=> Tetrahydrofolate + L-Serine (R00945, EC 2.1.2.1). Catalysed by glycine hydroxymethyltransferase: CSG_8520.
* Formate <=> CO2. Formate + NAD+ <=> H+ + CO2 + NADH (R00519, EC 1.17.1.9). Catalysed by formate dehydrogenase major subunit: CSG_16770; formate dehydrogenase iron-sulfur subunit: Formate dehydrogenase-O (CSG_16760); formate dehydrogenase subunit gamma: CSG_16180.
* Glycolaldehyde <=> Glycolate. Glycolaldehyde + NAD+ + H2O <=> Glycolate + NADH + H+ (R01333, EC 1.2.1.21). Catalysed by lactaldehyde dehydrogenase / glycolaldehyde dehydrogenase: CSG_720.
* Glycolate => Glyoxylate. Glycolate + Acceptor <=> Glyoxylate + Reduced acceptor (R00476, EC 1.1.99.14). Catalysed by glycolate dehydrogenase FAD-linked subunit: CSG_6930; glycolate dehydrogenase iron-sulfur subunit: CSG_17050.
* L-Glutamate => L-Glutamine. ATP + L-Glutamate + Ammonia <=> ADP + Orthophosphate + L-Glutamine (R00253, EC 6.3.1.2). Catalysed by glutamine synthetase: CSG_9410.
* N-Formylderivatives => Formate. 10-Formyltetrahydrofolate + H2O <=> Formate + Tetrahydrofolate (R00944, EC 3.5.1.10). Catalysed by formyltetrahydrofolate deformylase: CSG_11680.

[Compounds on the reference map, across all species]
Oxygen; CO2; Ammonia; Pyruvate; Acetyl-CoA; L-Glutamate; 2-Oxoglutarate; Hydrogen peroxide; Acetate; Oxaloacetate; Glycine; Succinate; Glyoxylate; L-Aspartate; Formate; L-Glutamine; L-Serine; Succinyl-CoA; Propanoyl-CoA; Glycerone phosphate; Butanoyl-CoA; (S)-Malate; Citrate; Glycolate; Hydroxypyruvate; 3-Phospho-D-glycerate; Oxalate; D-Glycerate; Glycolaldehyde; Isocitrate; Oxalyl-CoA; Acetoacetyl-CoA; cis-Aconitate; meso-Tartaric acid; 2-Phospho-D-glycerate; (S)-Methylmalonyl-CoA; Formyl-CoA; Crotonoyl-CoA; Pentanoyl-CoA; (R,R)-Tartaric acid; Dihydroxyfumarate; 2-Phosphoglycolate; 4-Hydroxy-2-oxoglutarate; 2-Hydroxy-3-oxopropanoate; D-Ribulose 1,5-bisphosphate; (R)-Methylmalonyl-CoA; Ethylene glycol; Mesaconate; 3-Ethylmalate; 3-Oxalomalate; 3-Propylmalate; Formyl phosphate; 2-Hydroxy-3-oxoadipate; 2-Hydroxy-3-oxosuccinate; trans-2,3-Epoxysuccinate; (R)-3-Hydroxybutanoyl-CoA; L-threo-3-Methylaspartate; L-Malyl-CoA; Iminoaspartate; L-erythro-3-Methylmalyl-CoA; 2-Methylfumaryl-CoA; N-Formylderivatives; (2S)-Ethylmalonyl-CoA; (2S)-Methylsuccinyl-CoA; D-erythro-3-Hydroxyaspartate; (2R)-Ethylmalonyl-CoA; D-Ribulose 1-phosphate

[Related pathways]
* Glycolysis / Gluconeogenesis; Citrate cycle (TCA cycle); Pentose phosphate pathway; Ascorbate and aldarate metabolism; Purine metabolism; Alanine, aspartate and glutamate metabolism; Glycine, serine and threonine metabolism; Cysteine and methionine metabolism; Pyruvate metabolism; Carbon fixation by Calvin cycle; Vitamin B6 metabolism; Nitrogen metabolism
